Glycogen biosynthesis in Blastococcus saxobsidens

Class: Glycan biosynthesis. Proteins placed by automatic annotation (unreviewed entries).

Member: glucose-1-phosphate adenylyltransferase (EC 2.7.7.27). Genes: glgC (BKA19_0040, A0A4Q7Y256)
  alpha-D-glucose 1-phosphate + ATP + H(+) = ADP-alpha-D-glucose + diphosphate [RHEA:12120]
Member: maltokinase (EC 2.7.1.175). Genes: BKA19_2535 (A0A4V2G2E6)
  D-maltose + ATP = alpha-maltose 1-phosphate + ADP + H(+) [RHEA:31915]
Other members. Genes: glgB (BKA19_2536, A0A4Q7Y725)
